Folate Metabolism in Rhodococcus coprophilus NBRC 100603
Subsystem of EMBL GEMs Rhodococcus coprophilus NBRC 100603, a genome-scale metabolic model of Rhodococcus coprophilus NBRC 100603. It holds 15 reactions and 13 genes.
The model file names no subsystems; reactions are grouped by the subsystem or pathway that their identifiers have in BiGG, VMH, KEGG or MetaCyc, so a group may be only a fragment of its pathway.

reaction | equation | compartment | EC | gene rule | PMID
FOLR2: Folate reductase | Nicotinamide adenine dinucleotide phosphate - reduced + Folate => 7,8-Dihydrofolate + Nicotinamide adenine dinucleotide phosphate | cytosol | 1.5.1.3 | WP_072701559.1 | -
GCALDD: Glycolaldehyde dehydrogenase | Glycolaldehyde + H2O + Nicotinamide adenine dinucleotide => Glycolate + 2 H+ + Nicotinamide adenine dinucleotide - reduced | cytosol | 1.2.1.21 | WP_072702213.1 or WP_072703662.1 | -
HPPK: 2-amino-4-hydroxy-6-hydroxymethyldihydropteridine diphosphokinase | ATP + 2 Amino 4 hydroxy 6 hydroxymethyl 7 8 dihydropteridine => AMP + H+ + 2 Amino 4 hydroxy 6 hydroxymethyl 7 8 dihydropteridine diphosphate | cytosol | - | WP_072702618.1 | -
FOLD3: Dihydropteroate synthase | 4-Aminobenzoate + 2 Amino 4 hydroxy 6 hydroxymethyl 7 8 dihydropteridine diphosphate => Dihydropteroate + Diphosphate | cytosol | 2.5.1.15 | WP_072699898.1 or WP_072702625.1 | -
FOMETRi: Aminomethyltransferase | 5-Formyltetrahydrofolate + H+ => H2O + 5,10-Methenyltetrahydrofolate | cytosol | 2.1.2.10 | WP_072699153.1 | -
MTHFC: Methenyltetrahydrofolate cyclohydrolase | H2O + 5,10-Methenyltetrahydrofolate <=> 10-Formyltetrahydrofolate + H+ | cytosol | 3.5.4.9 | WP_072699527.1 | -
FTHFD: Formyltetrahydrofolate deformylase | 10-Formyltetrahydrofolate + H2O => Formate + H+ + 5,6,7,8-Tetrahydrofolate | cytosol | 3.5.1.10 | WP_072704211.1 | -
GLYCL: Glycine Cleavage System | Glycine + Nicotinamide adenine dinucleotide + 5,6,7,8-Tetrahydrofolate => CO2 + 5,10-Methylenetetrahydrofolate + Nicotinamide adenine dinucleotide - reduced + Ammonium | cytosol | 2.1.2.10 | WP_072698118.1 | -
MTHFD: Methylenetetrahydrofolate dehydrogenase (NADP) | 5,10-Methylenetetrahydrofolate + Nicotinamide adenine dinucleotide phosphate <=> 5,10-Methenyltetrahydrofolate + Nicotinamide adenine dinucleotide phosphate - reduced | cytosol | 1.5.1.5 | WP_072699527.1 | -
THFAT: Tetrahydrofolate aminomethyltransferase | H2O + 5,10-Methenyltetrahydrofolate => 5-Formyltetrahydrofolate + H+ | cytosol | 2.1.2.10 | - | -
FTHFCL: 5 formethyltetrahydrofolate cyclo ligase | 5-Formyltetrahydrofolate + ATP => ADP + 5,10-Methenyltetrahydrofolate + Phosphate | cytosol | 6.3.3.2 | WP_072699725.1 | -
MTHFD2i: Methylenetetrahydrofolate dehydrogenase  NAD | 5,10-Methylenetetrahydrofolate + Nicotinamide adenine dinucleotide => 5,10-Methenyltetrahydrofolate + Nicotinamide adenine dinucleotide - reduced | cytosol | 1.5.1.15 | WP_072698099.1 or WP_072699527.1 | -
MTHFR2: 5,10-methylenetetrahydrofolate reductase (NADH) | 2 H+ + 5,10-Methylenetetrahydrofolate + Nicotinamide adenine dinucleotide - reduced => 5-Methyltetrahydrofolate + Nicotinamide adenine dinucleotide | cytosol | 1.5.1.20 | WP_072699186.1 | -
MTHFR2_1: 5,10-methylenetetrahydrofolate reductase (NADH) | H+ + 5,10-Methylenetetrahydrofolate + Nicotinamide adenine dinucleotide - reduced => 5-Methyltetrahydrofolate + Nicotinamide adenine dinucleotide | cytosol | 1.5.1.20 | WP_072699186.1 | -
MTHFR3: 5 10 methylenetetrahydrofolatereductase  NADPH | 2 H+ + 5,10-Methylenetetrahydrofolate + Nicotinamide adenine dinucleotide phosphate - reduced => 5-Methyltetrahydrofolate + Nicotinamide adenine dinucleotide phosphate | cytosol | 1.5.1.20 | WP_072699186.1 | -